Clusters of the STRING functional association network
Organism: Massilia sp. KIM
Each line gives the genes, then the name.

OON61960.1 (LysR family transcriptional regulator); OON62363.1 (LysR family transcriptional regulator); OON62774.1 (Transcriptional regulator); OON63394.1 (LysR family transcriptional regulator); OON63524.1 (Hypothetical protein); OON63584.1 (Hypothetical protein); OON64005.1 (LysR family transcriptional regulator); B0920_13000 (Hypothetical protein); OON64499.1 (LysR family transcriptional regulator); OON59842.1 (LysR family transcriptional regulator) -> LysR, substrate-binding
OON62774.1 (Transcriptional regulator); OON63394.1 (LysR family transcriptional regulator); OON64005.1 (LysR family transcriptional regulator); B0920_13000 (Hypothetical protein); OON64499.1 (LysR family transcriptional regulator) -> LysR, substrate-binding
OON61960.1 (LysR family transcriptional regulator); OON62363.1 (LysR family transcriptional regulator); OON63524.1 (Hypothetical protein); OON63584.1 (Hypothetical protein); OON59842.1 (LysR family transcriptional regulator) -> LysR, substrate-binding
OON62072.1 (uracil-DNA glycosylase); OON62637.1 (Exodeoxyribonuclease III); tilS (tRNA lysidine(34) synthetase TilS); OON64686.1 (DNA-3-methyladenine glycosylase); OON63754.1 (Exodeoxyribonuclease III); nth (Endonuclease III); OON64485.1 (Exodeoxyribonuclease III); OON60533.1 (DNA-deoxyinosine glycosylase); OON60537.1 (3-methyladenine DNA glycosylase); OON60949.1 (DNA repair protein); OON60950.1 (EamA family transporter); OON59827.1 (A/G-specific adenine glycosylase) -> Base-excision repair, and AP endonuclease 1
OON62901.1 (LysR family transcriptional regulator); OON63215.1 (Transcriptional regulator); OON64512.1 (LysR family transcriptional regulator); OON61213.1 (LysR family transcriptional regulator); OON59948.1 (LysR family transcriptional regulator); OON59380.1 (LysR family transcriptional regulator) -> LysR, substrate-binding
OON62072.1 (uracil-DNA glycosylase); OON62637.1 (Exodeoxyribonuclease III); OON63754.1 (Exodeoxyribonuclease III); nth (Endonuclease III); OON64485.1 (Exodeoxyribonuclease III); OON59827.1 (A/G-specific adenine glycosylase) -> AP endonuclease 1, and Helix-hairpin-helix motif
OON59383.1 (Hypothetical protein); OON59384.1 (Phosphatase); OON59385.1 (LysR family transcriptional regulator); OON59386.1 (Short-chain dehydrogenase/reductase); OON59387.1 (Hypothetical protein) -> Mixed, incl. Alkaline phosphatase PhoX, and Steroid metabolic process
OON59173.1 (Hypothetical protein); OON59174.1 (LysR family transcriptional regulator); OON59175.1 (Short-chain dehydrogenase); OON59176.1 (DUF1439 domain-containing protein); OON59177.1 (Hypothetical protein) -> Mixed, incl. KR domain, and LysR, substrate-binding
OON60520.1 (GNAT family N-acetyltransferase); OON60521.1 (EamA family transporter); OON60522.1 (Hypothetical protein); OON60523.1 (LysR family transcriptional regulator); OON60524.1 (Hypothetical protein); OON60525.1 (Alpha/beta hydrolase) -> Mixed, incl. 2-hydroxy-palmitic acid dioxygenase Mpo1-like, and Acetyltransferase (GNAT) domain
OON64231.1 (Oxalate:formate antiporter); OON61123.1 (LysR family transcriptional regulator); OON61124.1 (Oxidoreductase); OON61126.1 (Hypothetical protein); OON61127.1 (Hypothetical protein) -> Mixed, incl. Toxin-antitoxin complex, and Nucleotidyltransferase superfamily
OON60266.1 (LysR family transcriptional regulator); OON60269.1 (Phosphoethanolamine transferase); OON60270.1 (Acid phosphatase); OON60271.1 (Hypothetical protein); OON60272.1 (Hypothetical protein) -> Mixed, incl. Phosphoethanolamine transferase, and Phosphatidic acid phosphatase type 2/haloperoxidase
OON62482.1 (Dioxygenase); OON62501.1 (Hypothetical protein); OON62502.1 (Hydrolase); OON62504.1 (LysR family transcriptional regulator); OON62505.1 (Quercetin 2,3-dioxygenase); OON62863.1 (Quercetin 2,3-dioxygenase); OON62987.1 (Hypothetical protein); azoR-2 (LysR family transcriptional regulator); OON63341.1 (Hypothetical protein); OON64678.1 (Hypothetical protein); OON63342.1 (Hypothetical protein); OON60624.1 (LysR family transcriptional regulator); OON60625.1 (Hypothetical protein); OON60866.1 (Hypothetical protein); OON59993.1 (Hypothetical protein); OON59996.1 (Cysteine hydrolase); OON59997.1 (GNAT family N-acetyltransferase); OON59998.1 (DNA-binding protein); OON60093.1 (LysR family transcriptional regulator); OON59999.1 (Oxidoreductase); OON60000.1 (Hypothetical protein); OON60001.1 (Hypothetical protein); OON60002.1 (Hypothetical protein); OON60003.1 (Hypothetical protein) -> Mixed, incl. Pirin, and Isochorismatase-like
OON62482.1 (Dioxygenase); OON62501.1 (Hypothetical protein); OON62502.1 (Hydrolase); OON62504.1 (LysR family transcriptional regulator); OON62505.1 (Quercetin 2,3-dioxygenase); OON62863.1 (Quercetin 2,3-dioxygenase); OON62987.1 (Hypothetical protein); azoR-2 (LysR family transcriptional regulator); OON63341.1 (Hypothetical protein); OON64678.1 (Hypothetical protein); OON63342.1 (Hypothetical protein); OON60624.1 (LysR family transcriptional regulator); OON60625.1 (Hypothetical protein); OON60866.1 (Hypothetical protein) -> Mixed, incl. Pirin, and Extradiol aromatic ring-opening dioxygenase, DODA-type
OON62482.1 (Dioxygenase); OON62863.1 (Quercetin 2,3-dioxygenase); OON62987.1 (Hypothetical protein); OON60624.1 (LysR family transcriptional regulator); OON60625.1 (Hypothetical protein); OON60866.1 (Hypothetical protein) -> Pirin, and Extradiol aromatic ring-opening dioxygenase, DODA-type
OON59993.1 (Hypothetical protein); OON59996.1 (Cysteine hydrolase); OON59997.1 (GNAT family N-acetyltransferase); OON59998.1 (DNA-binding protein); OON60093.1 (LysR family transcriptional regulator); OON59999.1 (Oxidoreductase); OON60000.1 (Hypothetical protein); OON60001.1 (Hypothetical protein); OON60002.1 (Hypothetical protein); OON60003.1 (Hypothetical protein) -> Mixed, incl. Quercetin 2,3-dioxygenase, C-terminal cupin domain, and Concanavalin A-like lectin/glucanase domain superfamily
OON59999.1 (Oxidoreductase); OON60000.1 (Hypothetical protein); OON60001.1 (Hypothetical protein); OON60002.1 (Hypothetical protein); OON60003.1 (Hypothetical protein) -> Mixed, incl. Quercetin 2,3-dioxygenase, C-terminal cupin domain, and Negative regulation of secretion
OON63668.1 (Penicillin acylase family protein); OON64716.1 (Hypothetical protein); OON59589.1 (Hypothetical protein); OON59590.1 (Hypothetical protein); OON59131.1 (Hypothetical protein); OON59133.1 (Hypothetical protein) -> Mixed, incl. Penicillin amidase, and Putative transposase IS4/IS5 family
OON62444.1 (Hypothetical protein); OON62465.1 (Very short patch repair endonuclease); OON62466.1 (DNA (cytosine-5-)-methyltransferase); OON62467.1 (Restriction endonuclease); OON62468.1 (Transcriptional regulator); OON62469.1 (Hypothetical protein); OON62474.1 (TIGR02646 family protein); OON64046.1 (Glyoxalase/bleomycin resistance/extradiol dioxygenase family protein); OON64048.1 (Hypothetical protein); OON64246.1 (Hypothetical protein); OON64247.1 (Hypothetical protein); OON64778.1 (Hypothetical protein); OON64521.1 (Hypothetical protein); OON64522.1 (Hypothetical protein); OON60542.1 (Hypothetical protein); OON60543.1 (Transcriptional regulator) -> Mostly uncharacterized, incl. Helix-turn-helix XRE-family like proteins, and PLD-like domain
OON62444.1 (Hypothetical protein); OON62474.1 (TIGR02646 family protein); OON64046.1 (Glyoxalase/bleomycin resistance/extradiol dioxygenase family protein); OON64048.1 (Hypothetical protein); OON64246.1 (Hypothetical protein); OON64247.1 (Hypothetical protein) -> Mixed, incl. MltA-interacting MipA, and DNA synthesis involved in DNA repair
OON62465.1 (Very short patch repair endonuclease); OON62466.1 (DNA (cytosine-5-)-methyltransferase); OON62467.1 (Restriction endonuclease); OON62468.1 (Transcriptional regulator); OON60543.1 (Transcriptional regulator) -> Mixed, incl. DNA methylation on cytosine, and Mismatch repair
OON62277.1 (Hypothetical protein); OON62278.1 (Hypothetical protein); OON62280.1 (Hypothetical protein); OON62281.1 (Hypothetical protein); OON62282.1 (Hypothetical protein); OON62283.1 (Hypothetical protein); OON62284.1 (Hypothetical protein); OON62285.1 (Hypothetical protein); OON62286.1 (Hypothetical protein); OON62287.1 (Hypothetical protein); OON62288.1 (Head protein); OON62289.1 (Hypothetical protein); OON62290.1 (Hypothetical protein); OON62291.1 (Hypothetical protein); OON62292.1 (Restriction endonuclease subunit M); OON62293.1 (Hypothetical protein); OON62294.1 (Hypothetical protein); OON62295.1 (Hypothetical protein); OON62296.1 (Hypothetical protein); OON62297.1 (Hypothetical protein); OON62298.1 (DNA-binding protein); OON62299.1 (Hypothetical protein); OON64569.1 (Hypothetical protein); OON62300.1 (Hypothetical protein); OON62301.1 (Hypothetical protein); OON62302.1 (Hypothetical protein); OON62303.1 (Hypothetical protein); OON62304.1 (GemA protein); OON62305.1 (Hypothetical protein); OON62306.1 (Hypothetical protein); OON62307.1 (Hypothetical protein); OON64570.1 (Sulfate transporter); OON62308.1 (Hypothetical protein); OON62309.1 (Hypothetical protein); OON62310.1 (Hypothetical protein); OON62311.1 (Hypothetical protein); OON62312.1 (DNA transposition protein); OON62313.1 (Transposase); OON62314.1 (Hypothetical protein); OON62315.1 (Transcriptional regulator); OON63345.1 (QacE family quaternary ammonium compound efflux SMR transporter); OON63346.1 (Transcriptional regulator); OON63347.1 (Alkene reductase); OON63657.1 (Hypothetical protein); OON63658.1 (Phosphotransferase); OON64059.1 (Hypothetical protein); OON64060.1 (Hypothetical protein); OON60477.1 (Member of the SMR family of proton-dependent drug efflux transporters); OON59666.1 (Hypothetical protein); OON59667.1 (Lipocalin); OON60071.1 (Hypothetical protein); OON59854.1 (Hypothetical protein); OON59855.1 (QacE family quaternary ammonium compound efflux SMR transporter); OON59856.1 (Hypothetical protein) -> Mostly uncharacterized, incl. Small multidrug resistance protein, and Lambda repressor-like, DNA-binding domain superfamily
OON62277.1 (Hypothetical protein); OON62278.1 (Hypothetical protein); OON62280.1 (Hypothetical protein); OON62281.1 (Hypothetical protein); OON62282.1 (Hypothetical protein); OON62283.1 (Hypothetical protein); OON62284.1 (Hypothetical protein); OON62285.1 (Hypothetical protein); OON62286.1 (Hypothetical protein); OON62287.1 (Hypothetical protein); OON62288.1 (Head protein); OON62289.1 (Hypothetical protein); OON62290.1 (Hypothetical protein); OON62291.1 (Hypothetical protein); OON62292.1 (Restriction endonuclease subunit M); OON62293.1 (Hypothetical protein); OON62294.1 (Hypothetical protein); OON62295.1 (Hypothetical protein); OON62296.1 (Hypothetical protein); OON62297.1 (Hypothetical protein); OON62298.1 (DNA-binding protein); OON62299.1 (Hypothetical protein); OON64569.1 (Hypothetical protein); OON62300.1 (Hypothetical protein); OON62301.1 (Hypothetical protein); OON62302.1 (Hypothetical protein); OON62303.1 (Hypothetical protein); OON62304.1 (GemA protein); OON62305.1 (Hypothetical protein); OON62306.1 (Hypothetical protein); OON62307.1 (Hypothetical protein); OON64570.1 (Sulfate transporter); OON62308.1 (Hypothetical protein); OON62309.1 (Hypothetical protein); OON62310.1 (Hypothetical protein); OON62311.1 (Hypothetical protein); OON62312.1 (DNA transposition protein); OON62313.1 (Transposase); OON62314.1 (Hypothetical protein); OON62315.1 (Transcriptional regulator); OON64059.1 (Hypothetical protein); OON64060.1 (Hypothetical protein) -> Mostly uncharacterized, incl. Lambda repressor-like, DNA-binding domain superfamily, and Zinc finger, DksA/TraR C4-type
OON62283.1 (Hypothetical protein); OON62286.1 (Hypothetical protein); OON62288.1 (Head protein); OON62290.1 (Hypothetical protein); OON62291.1 (Hypothetical protein); OON62292.1 (Restriction endonuclease subunit M); OON62294.1 (Hypothetical protein); OON62295.1 (Hypothetical protein); OON62296.1 (Hypothetical protein); OON62297.1 (Hypothetical protein); OON62298.1 (DNA-binding protein); OON62301.1 (Hypothetical protein); OON62302.1 (Hypothetical protein); OON62303.1 (Hypothetical protein); OON62304.1 (GemA protein); OON62305.1 (Hypothetical protein); OON62306.1 (Hypothetical protein); OON62307.1 (Hypothetical protein); OON64570.1 (Sulfate transporter); OON62308.1 (Hypothetical protein); OON62309.1 (Hypothetical protein); OON62310.1 (Hypothetical protein); OON62311.1 (Hypothetical protein); OON62312.1 (DNA transposition protein); OON62313.1 (Transposase); OON62314.1 (Hypothetical protein); OON62315.1 (Transcriptional regulator) -> Mostly uncharacterized, incl. Lambda repressor-like, DNA-binding domain superfamily, and Cell wall macromolecule catabolic process
OON62283.1 (Hypothetical protein); OON62286.1 (Hypothetical protein); OON62288.1 (Head protein); OON62290.1 (Hypothetical protein); OON62291.1 (Hypothetical protein); OON62292.1 (Restriction endonuclease subunit M); OON62294.1 (Hypothetical protein); OON62295.1 (Hypothetical protein); OON62296.1 (Hypothetical protein); OON62297.1 (Hypothetical protein); OON62298.1 (DNA-binding protein); OON62303.1 (Hypothetical protein); OON62304.1 (GemA protein); OON64570.1 (Sulfate transporter); OON62310.1 (Hypothetical protein); OON62311.1 (Hypothetical protein); OON62312.1 (DNA transposition protein); OON62313.1 (Transposase); OON62314.1 (Hypothetical protein); OON62315.1 (Transcriptional regulator) -> Mostly uncharacterized, incl. Protein processing, and Lambda repressor-like, DNA-binding domain superfamily
OON62283.1 (Hypothetical protein); OON62286.1 (Hypothetical protein); OON62288.1 (Head protein); OON62290.1 (Hypothetical protein); OON62291.1 (Hypothetical protein); OON62292.1 (Restriction endonuclease subunit M); OON62294.1 (Hypothetical protein); OON62295.1 (Hypothetical protein); OON62296.1 (Hypothetical protein); OON62297.1 (Hypothetical protein); OON62298.1 (DNA-binding protein) -> Mostly uncharacterized, incl. Protein processing, and Endonuclease
OON62294.1 (Hypothetical protein); OON62295.1 (Hypothetical protein); OON62296.1 (Hypothetical protein); OON62297.1 (Hypothetical protein); OON62298.1 (DNA-binding protein) -> Mixed, incl. Protein processing
OON62283.1 (Hypothetical protein); OON62286.1 (Hypothetical protein); OON62288.1 (Head protein); OON62290.1 (Hypothetical protein); OON62291.1 (Hypothetical protein) -> Mixed, incl. Proteolysis
OON62310.1 (Hypothetical protein); OON62311.1 (Hypothetical protein); OON62312.1 (DNA transposition protein); OON62313.1 (Transposase); OON62314.1 (Hypothetical protein) -> Mixed, incl. Putative DNA-binding domain superfamily, and Transposition
OON62305.1 (Hypothetical protein); OON62306.1 (Hypothetical protein); OON62307.1 (Hypothetical protein); OON62308.1 (Hypothetical protein); OON62309.1 (Hypothetical protein) -> Uncharacterized
OON62277.1 (Hypothetical protein); OON62278.1 (Hypothetical protein); OON62281.1 (Hypothetical protein); OON62282.1 (Hypothetical protein); OON62284.1 (Hypothetical protein); OON62285.1 (Hypothetical protein); OON62287.1 (Hypothetical protein); OON62289.1 (Hypothetical protein) -> Mostly uncharacterized, incl. 6-phosphogluconolactonase activity
OON63345.1 (QacE family quaternary ammonium compound efflux SMR transporter); OON63346.1 (Transcriptional regulator); OON63347.1 (Alkene reductase); OON63657.1 (Hypothetical protein); OON63658.1 (Phosphotransferase); OON60477.1 (Member of the SMR family of proton-dependent drug efflux transporters); OON59666.1 (Hypothetical protein); OON59667.1 (Lipocalin); OON60071.1 (Hypothetical protein); OON59854.1 (Hypothetical protein); OON59855.1 (QacE family quaternary ammonium compound efflux SMR transporter); OON59856.1 (Hypothetical protein) -> Mixed, incl. Small multidrug resistance protein, and Lipid-binding
OON63345.1 (QacE family quaternary ammonium compound efflux SMR transporter); OON63346.1 (Transcriptional regulator); OON63347.1 (Alkene reductase); OON60477.1 (Member of the SMR family of proton-dependent drug efflux transporters); OON59666.1 (Hypothetical protein); OON59667.1 (Lipocalin); OON60071.1 (Hypothetical protein) -> Mixed, incl. Small multidrug resistance protein, and Lipid-binding
OON63657.1 (Hypothetical protein); OON63658.1 (Phosphotransferase); OON59854.1 (Hypothetical protein); OON59855.1 (QacE family quaternary ammonium compound efflux SMR transporter); OON59856.1 (Hypothetical protein) -> Mixed, incl. Putative inner membrane exporter, YdcZ, and Small multidrug resistance protein
OON63327.1 (Hypothetical protein); OON63328.1 (Hypothetical protein); OON63329.1 (Hypothetical protein); OON63330.1 (Hypothetical protein); OON63332.1 (Hypothetical protein) -> Mixed, incl. ABC-type transporter activity
OON62116.1 (Penicillin-binding protein); OON62946.1 (Penicillin-binding protein); OON63131.1 (L-asparaginase); OON63132.1 (Cyanophycinase); OON63133.1 (Cyanophycin synthetase); OON63134.1 (Cyanophycin synthetase); OON63218.1 (Penicillin-binding protein); OON63311.1 (Hypothetical protein); OON63331.1 (Hypothetical protein); OON64759.1 (Glycosyl transferase family 51); ftsZ (Cell division protein FtsZ); ftsA (Cell division protein FtsA); ftsQ (Cell division protein FtsQ); ddl (D-alanine--D-alanine ligase); murC (UDP-N-acetylmuramate--L-alanine ligase); murG (Undecaprenyldiphospho-muramoylpentapeptide beta-N-acetylglucosaminyltr); ftsW (Putative lipid II flippase FtsW); murD (UDP-N-acetylmuramoyl-L-alanine--D-glutamate ligase); mraY (phospho-N-acetylmuramoyl-pentapeptide- transferase); murF (UDP-N-acetylmuramoyl-tripeptide--D-alanyl-D- alanine ligase); murE (UDP-N-acetylmuramoyl-L-alanyl-D-glutamate--2, 6-diaminopimelate ligase); ftsI (Cell division protein); ftsL (Cell division protein FtsL); rsmH (16S rRNA (cytosine(1402)-N(4))-methyltransferase); mraZ (Cell division/cell wall cluster transcriptional repressor MraZ); OON64474.1 (SPOR domain-containing protein); rlpA (Hypothetical protein); mrdB (Rod shape-determining protein RodA); mrdA (Penicillin-binding protein 2); OON64478.1 (Rod shape-determining protein MreD); OON64479.1 (Rod shape-determining protein MreC); OON64480.1 (Rod shape-determining protein); OON60578.1 (Cyanophycinase); mpl (UDP-N-acetylmuramate:L-alanyl-gamma-D-glutamyl- meso-diaminopimelate l); mtgA (Monofunctional biosynthetic peptidoglycan transglycosylase); OON60662.1 (Glycosyl transferase); rlpA-2 (Hypothetical protein); OON60983.1 (Glycosyl transferase); OON61131.1 (Hypothetical protein); ftsB (Cell division protein FtsB); OON61204.1 (Cyanophycin synthetase); OON61205.1 (Cyanophycin synthetase); OON59835.1 (Penicillin-binding protein) -> Regulation of cell shape, and Reproduction
OON62116.1 (Penicillin-binding protein); OON62946.1 (Penicillin-binding protein); OON63134.1 (Cyanophycin synthetase); OON63218.1 (Penicillin-binding protein); OON63311.1 (Hypothetical protein); OON63331.1 (Hypothetical protein); OON64759.1 (Glycosyl transferase family 51); ftsZ (Cell division protein FtsZ); ftsA (Cell division protein FtsA); ftsQ (Cell division protein FtsQ); ddl (D-alanine--D-alanine ligase); murC (UDP-N-acetylmuramate--L-alanine ligase); murG (Undecaprenyldiphospho-muramoylpentapeptide beta-N-acetylglucosaminyltr); ftsW (Putative lipid II flippase FtsW); murD (UDP-N-acetylmuramoyl-L-alanine--D-glutamate ligase); mraY (phospho-N-acetylmuramoyl-pentapeptide- transferase); murF (UDP-N-acetylmuramoyl-tripeptide--D-alanyl-D- alanine ligase); murE (UDP-N-acetylmuramoyl-L-alanyl-D-glutamate--2, 6-diaminopimelate ligase); ftsI (Cell division protein); ftsL (Cell division protein FtsL); rsmH (16S rRNA (cytosine(1402)-N(4))-methyltransferase); mraZ (Cell division/cell wall cluster transcriptional repressor MraZ); OON64474.1 (SPOR domain-containing protein); rlpA (Hypothetical protein); mrdB (Rod shape-determining protein RodA); mrdA (Penicillin-binding protein 2); OON64478.1 (Rod shape-determining protein MreD); OON64479.1 (Rod shape-determining protein MreC); OON64480.1 (Rod shape-determining protein); mpl (UDP-N-acetylmuramate:L-alanyl-gamma-D-glutamyl- meso-diaminopimelate l); mtgA (Monofunctional biosynthetic peptidoglycan transglycosylase); OON60662.1 (Glycosyl transferase); rlpA-2 (Hypothetical protein); OON60983.1 (Glycosyl transferase); ftsB (Cell division protein FtsB); OON61204.1 (Cyanophycin synthetase); OON61205.1 (Cyanophycin synthetase); OON59835.1 (Penicillin-binding protein) -> Regulation of cell shape, and Reproduction
OON63134.1 (Cyanophycin synthetase); ftsZ (Cell division protein FtsZ); ftsA (Cell division protein FtsA); ftsQ (Cell division protein FtsQ); ddl (D-alanine--D-alanine ligase); murC (UDP-N-acetylmuramate--L-alanine ligase); murG (Undecaprenyldiphospho-muramoylpentapeptide beta-N-acetylglucosaminyltr); ftsW (Putative lipid II flippase FtsW); murD (UDP-N-acetylmuramoyl-L-alanine--D-glutamate ligase); mraY (phospho-N-acetylmuramoyl-pentapeptide- transferase); murF (UDP-N-acetylmuramoyl-tripeptide--D-alanyl-D- alanine ligase); murE (UDP-N-acetylmuramoyl-L-alanyl-D-glutamate--2, 6-diaminopimelate ligase); ftsI (Cell division protein); ftsL (Cell division protein FtsL); rsmH (16S rRNA (cytosine(1402)-N(4))-methyltransferase); mraZ (Cell division/cell wall cluster transcriptional repressor MraZ); mpl (UDP-N-acetylmuramate:L-alanyl-gamma-D-glutamyl- meso-diaminopimelate l); OON60662.1 (Glycosyl transferase); OON60983.1 (Glycosyl transferase); ftsB (Cell division protein FtsB); OON61204.1 (Cyanophycin synthetase); OON61205.1 (Cyanophycin synthetase) -> Cell shape, and Reproduction
ftsZ (Cell division protein FtsZ); ftsA (Cell division protein FtsA); ddl (D-alanine--D-alanine ligase); murC (UDP-N-acetylmuramate--L-alanine ligase); murG (Undecaprenyldiphospho-muramoylpentapeptide beta-N-acetylglucosaminyltr); ftsW (Putative lipid II flippase FtsW); murD (UDP-N-acetylmuramoyl-L-alanine--D-glutamate ligase); mraY (phospho-N-acetylmuramoyl-pentapeptide- transferase); murF (UDP-N-acetylmuramoyl-tripeptide--D-alanyl-D- alanine ligase); murE (UDP-N-acetylmuramoyl-L-alanyl-D-glutamate--2, 6-diaminopimelate ligase); ftsI (Cell division protein); rsmH (16S rRNA (cytosine(1402)-N(4))-methyltransferase); mraZ (Cell division/cell wall cluster transcriptional repressor MraZ) -> Cell shape, and Reproduction
ddl (D-alanine--D-alanine ligase); murC (UDP-N-acetylmuramate--L-alanine ligase); murG (Undecaprenyldiphospho-muramoylpentapeptide beta-N-acetylglucosaminyltr); murD (UDP-N-acetylmuramoyl-L-alanine--D-glutamate ligase); mraY (phospho-N-acetylmuramoyl-pentapeptide- transferase); murF (UDP-N-acetylmuramoyl-tripeptide--D-alanyl-D- alanine ligase); murE (UDP-N-acetylmuramoyl-L-alanyl-D-glutamate--2, 6-diaminopimelate ligase) -> Mur ligase family, catalytic domain, and Vancomycin resistance
OON63134.1 (Cyanophycin synthetase); mpl (UDP-N-acetylmuramate:L-alanyl-gamma-D-glutamyl- meso-diaminopimelate l); OON60662.1 (Glycosyl transferase); OON60983.1 (Glycosyl transferase); OON61204.1 (Cyanophycin synthetase); OON61205.1 (Cyanophycin synthetase) -> Cyanophycin synthetase, and O antigen metabolic process
